Glycerophospholipid metabolism in Roseovarius indicus

Class: Membrane lipid metabolism. Proteins placed by automatic annotation (unreviewed entries).

Member: glycerol-3-phosphate dehydrogenase [NAD(P)(+)] (EC 1.1.1.94); glycerol-3-phosphate dehydrogenase (NAD(+)) (EC 1.1.1.8). Genes: gpsA (XM52_16820, A0A0T5P6L3)
  sn-glycerol 3-phosphate + NAD(+) = dihydroxyacetone phosphate + NADH + H(+) [RHEA:11092]
  sn-glycerol 3-phosphate + NADP(+) = dihydroxyacetone phosphate + NADPH + H(+) [RHEA:11096]
